Organism: Vagococcus hydrophili. Proteins placed by automatic annotation (unreviewed entries).

Member: glycerol-3-phosphate dehydrogenase [NAD(P)(+)] (EC 1.1.1.94); glycerol-3-phosphate dehydrogenase (NAD(+)) (EC 1.1.1.8). Genes: gpsA (G7082_00620, A0A6G8AQC8)
  sn-glycerol 3-phosphate + NAD(+) = dihydroxyacetone phosphate + NADH + H(+) [RHEA:11092]
  sn-glycerol 3-phosphate + NADP(+) = dihydroxyacetone phosphate + NADPH + H(+) [RHEA:11096]

Pathway: glycerophospholipid metabolism (membrane lipid metabolism) in Vagococcus hydrophili.
